Organism: Streptococcus urinalis 2285-97. Proteins placed by automatic annotation (unreviewed entries).

Sub-pathway: S-adenosyl-L-methionine from L-methionine
Step 1 of 1: methionine adenosyltransferase (EC 2.5.1.6). Genes: metK_1 (STRUR_0680, G5KDN6)
  L-methionine + ATP + H2O = S-adenosyl-L-methionine + phosphate + diphosphate [RHEA:21080]

Not placed at a step:
Other members. Genes: metK_2 (STRUR_0718, G5KE04)

Pathway: S-adenosyl-L-methionine biosynthesis (amino-acid biosynthesis) in Streptococcus urinalis 2285-97.
